Organism: Glycine max
Source: MapMan bin assignment (PLAZA 5.0)

Genes assigned to this bin (2):
- LOC100791970 (protein MODIFIER OF SNC1 11)
- LOC100816435 (protein MODIFIER OF SNC1 11)

MapMan bin: RNA processing > messenger ribonucleoparticle (mRNP) export > TREX/THO mRNP trafficking complex > UAP56-associated mRNA export factor (MOS11)
Identifier: 16.10.1.4
Parent bin: RNA processing > messenger ribonucleoparticle (mRNP) export > TREX/THO mRNP trafficking complex
